Organism: Cryobacterium adonitolivorans. Proteins placed by automatic annotation (unreviewed entries).

Sub-pathway: UMP from uracil
Step 1 of 1: uracil phosphoribosyltransferase (EC 2.4.2.9). Genes: upp (E3O42_03765, A0A4R8WEI4)
  UMP + diphosphate = 5-phospho-alpha-D-ribose 1-diphosphate + uracil [RHEA:13017]

Pathway: UMP biosynthesis via salvage pathway (pyrimidine metabolism) in Cryobacterium adonitolivorans.
